D-alanine biosynthesis in Acinetobacter silvestris

Class: Amino-acid biosynthesis. Proteins placed by automatic annotation (unreviewed entries).

Sub-pathway: D-alanine from L-alanine
Step 1 of 1: alanine racemase (EC 5.1.1.1). Genes: B9T28_13880 (A0A1Y3CA98), B9T28_07520 (A0A1Y3CJI8)
  L-alanine = D-alanine [RHEA:20249]
